A KEGG organism pathway
Organism: Oceanicaulis alexandrii (Prokaryotes > Bacteria > Alphaproteobacteria > Oceanicaulis)
Genes are placed on KEGG's reference pathway by orthology. The organism may not use every step.
Only part of this genome's gene assignments is listed here.

Reactions:
* 1-Hydroxymethylnaphthalene => 1-Naphthaldehyde. 1-Hydroxymethylnaphthalene + NAD+ <=> 1-Naphthaldehyde + NADH + H+ (R06917, EC 1.1.1.1). Catalysed by S-(hydroxymethyl)glutathione dehydrogenase / alcohol dehydrogenase: ABWI01_11050.
* (2-Naphthyl)methanol => 2-Naphthaldehyde. (2-Naphthyl)methanol + NAD+ <=> 2-Naphthaldehyde + NADH + H+ (R06927, EC 1.1.1.1). Catalysed by S-(hydroxymethyl)glutathione dehydrogenase / alcohol dehydrogenase: ABWI01_11050.

The pathway described above: Naphthalene degradation - Oceanicaulis alexandrii
KEGG pathway oax00626
Class: Metabolism > Xenobiotics biodegradation and metabolism
